Organism: Trujillonella endophytica. Proteins placed by automatic annotation (unreviewed entries).

Member: glutamate--cysteine ligase (EC 6.3.2.2). Genes: egtA (SAMN05660991_04628, A0A1H8WQB8)
  L-cysteine + L-glutamate + ATP = gamma-L-glutamyl-L-cysteine + ADP + phosphate + H(+) [RHEA:13285]
Member: L-histidine N(alpha)-methyltransferase (EC 2.1.1.44). Genes: egtD (SAMN05660991_04631, A0A1H8WR08)
  L-histidine + 3 S-adenosyl-L-methionine = hercynine + 3 S-adenosyl-L-homocysteine + 3 H(+) [RHEA:38471]
Member: gamma-glutamyl hercynylcysteine S-oxide synthase (EC 1.14.99.50). Genes: egtB (SAMN05660991_04629, A0A1H8WQF9)
  gamma-L-glutamyl-L-cysteine + hercynine + O2 = gamma-L-glutamyl-hercynylcysteine S-oxide + H2O [RHEA:42672]
Member: gamma-glutamyl hercynylcysteine S-oxide hydrolase (EC 3.5.1.118). Genes: egtC (SAMN05660991_04630, A0A1H8WQH1)
  gamma-L-glutamyl-hercynylcysteine S-oxide + H2O = S-(hercyn-2-yl)-L-cysteine S-oxide + L-glutamate [RHEA:42684]

Pathway: ergothioneine biosynthesis (amino-acid biosynthesis) in Trujillonella endophytica.
